Ascorbate and aldarate metabolism - Vibrio mediterranei
KEGG pathway vsh00053
Organism: Vibrio mediterranei (Prokaryotes > Bacteria > other Gammaproteobacteria > Vibrio)
The steps and any description are KEGG's general ones. This genome's genes are matched to them by orthology.
Class: Metabolism > Carbohydrate metabolism

Ascorbate degradation, ascorbate => D-xylulose-5P (module M00550, complete in this genome):
Step 1: Ascorbate => L-Ascorbate 6-phosphate. Protein N(pi)-phospho-L-histidine + Ascorbate <=> Protein histidine + L-Ascorbate 6-phosphate (R07671, EC 2.7.1.194). Catalysed by ascorbate PTS system EIIA or EIIAB component: BSZ05_17825, BSZ05_19700; ascorbate PTS system EIIB component: BSZ05_17820, BSZ05_19710; ascorbate PTS system EIIC component: BSZ05_19705.
Step 2: L-Ascorbate 6-phosphate => 3-Dehydro-L-gulonate 6-phosphate. L-Ascorbate 6-phosphate + H2O <=> 3-Dehydro-L-gulonate 6-phosphate (R07677, EC 3.1.1.-). Catalysed by L-ascorbate 6-phosphate lactonase: BSZ05_17810.
Step 3: 3-Dehydro-L-gulonate 6-phosphate => L-Xylulose 5-phosphate. 3-Dehydro-L-gulonate 6-phosphate + H+ <=> L-Xylulose 5-phosphate + CO2 (R07125, EC 4.1.1.85). Catalysed by 3-dehydro-L-gulonate-6-phosphate decarboxylase: ulaD (BSZ05_17840), ulaD (BSZ05_18235).
Step 4: L-Xylulose 5-phosphate => L-Ribulose 5-phosphate. L-Ribulose 5-phosphate <=> L-Xylulose 5-phosphate (R03244, EC 5.1.3.22). Catalysed by L-ribulose-5-phosphate 3-epimerase: BSZ05_17845, BSZ05_18225.
Step 5: L-Ribulose 5-phosphate <=> D-Xylulose 5-phosphate (R05850, EC 5.1.3.4). Catalysed by L-ribulose-5-phosphate 4-epimerase: araD (BSZ05_17830), araD (BSZ05_18255).

Further reactions:
UDP-glucose => UDP-glucuronate. UDP-glucose + H2O + 2 NAD+ <=> UDP-glucuronate + 2 NADH + 2 H+ (R00286, EC 1.1.1.22). Catalysed by UDPglucose 6-dehydrogenase: BSZ05_04995.
3-Dehydro-L-gulonate <=> (4R,5S)-4,5,6-Trihydroxy-2,3-dioxohexanoate. 3-Dehydro-L-gulonate + NAD+ <=> (4R,5S)-4,5,6-Trihydroxy-2,3-dioxohexanoate + NADH + H+ (R02637, EC 1.1.1.130). Catalysed by 3-dehydro-L-gulonate 2-dehydrogenase: BSZ05_18275.
3-Dehydro-L-gulonate <=> (4R,5S)-4,5,6-Trihydroxy-2,3-dioxohexanoate. 3-Dehydro-L-gulonate + NADP+ <=> (4R,5S)-4,5,6-Trihydroxy-2,3-dioxohexanoate + NADPH + H+ (R02639, EC 1.1.1.130). Catalysed by 3-dehydro-L-gulonate 2-dehydrogenase: BSZ05_18275.
3-Dehydro-L-gulonate => 3-Dehydro-L-gulonate 6-phosphate. 3-Dehydro-L-gulonate + ATP <=> 3-Dehydro-L-gulonate 6-phosphate + ADP (R07127, EC 2.7.1.53). Catalysed by L-xylulokinase: BSZ05_18240, BSZ05_21035.

Modules complete in this genome:
Ascorbate degradation, ascorbate => D-xylulose-5P (M00550)
